Highly sodium permeable postsynaptic acetylcholine nicotinic receptors

Organism: Rattus norvegicus
Source: Reactome R-RNO-629587; GO: chemical synaptic transmission (GO:0007268)

Inferred computationally, by protein orthology, from the curated human pathway; names of forms and residue numbers follow that pathway's proteins.

References, PMID: 9110108

Part of: Presynaptic nicotinic acetylcholine receptors; Postsynaptic nicotinic acetylcholine receptors

Steps in order:

1. Binding of acetylcholine to highly sodium permeable postsynaptic acetylcholine receptors
Equation: AcCho [extracellular region] + Highly sodium permeable nicotinic acetylcholine receptors [plasma membrane] → O-Acetylcholine bound to Acetylcholine receptor [plasma membrane]
Where:
  AcCho = acetylcholine
  Highly sodium permeable nicotinic acetylcholine receptors = any of Acetylcholine Receptor alpha4(2)-beta2(3) subunits, Acetylcholine receptor alpha3(2)-beta4(3), Acetylcholine receptor alpha3-beta4
  Acetylcholine Receptor alpha4(2)-beta2(3) subunits = complex of 2 CHRNA4, 3 CHRNB2
  Acetylcholine receptor alpha3(2)-beta4(3) = complex of 2 CHRNA3, 3 CHRNB4
  Acetylcholine receptor alpha3-beta4 = complex of CHRNA3, Delta, epsilon, gamma subunits of acetylcholine receptor, CHRNB4
  Delta, epsilon, gamma subunits of acetylcholine receptor = any of CHRND, CHRNE, CHRNG
  O-Acetylcholine bound to Acetylcholine receptor = complex of AcCho, Highly sodium permeable nicotinic acetylcholine receptors
References, PMID: 19059502
Next: step 2

2. Activation of highly sodium permeable postsynaptic nicotinic acetylcholine receptors
Equation: Na+ [extracellular region] → Na+ [cytosol]
Catalysed by: O-Acetylcholine bound to Acetylcholine receptor [plasma membrane], ligand-gated monoatomic ion channel activity
References, PMID: 8987816

Participating genes (7): Chrna3, Chrna4, Chrnb2, Chrnb4, Chrnd, Chrne, Chrng